UMP biosynthesis via de novo pathway in Maribacter ulvicola

Class: Pyrimidine metabolism. Proteins placed by automatic annotation (unreviewed entries).

Sub-pathway: (S)-dihydroorotate from bicarbonate
Step 1 of 3: carbamoyl-phosphate synthase (glutamine-hydrolyzing) (EC 6.3.5.5); glutaminase (EC 3.5.1.2). Genes: carA (SAMN05421797_1011270, A0A1N6RFU4)
  hydrogencarbonate + L-glutamine + 2 ATP + H2O = carbamoyl phosphate + L-glutamate + 2 ADP + phosphate + 2 H(+) [RHEA:18633]
  L-glutamine + H2O = L-glutamate + NH4(+) [RHEA:15889]
Step 2 of 3: aspartate carbamoyltransferase (EC 2.1.3.2). Genes: pyrB (SAMN05421797_105111, A0A1N6XG13)
  carbamoyl phosphate + L-aspartate = N-carbamoyl-L-aspartate + phosphate + H(+) [RHEA:20013]

Sub-pathway: orotate from (S)-dihydroorotate (quinone route)
Step 1 of 1: dihydroorotate dehydrogenase (quinone) (EC 1.3.5.2). Genes: pyrD (SAMN05421797_1011591, A0A1N6SB23)
  (S)-dihydroorotate + a quinone = orotate + a quinol [RHEA:30187]

Sub-pathway: UMP from orotate
Step 1 of 2: orotate phosphoribosyltransferase (EC 2.4.2.10). Genes: pyrE (SAMN05421797_11128, A0A1N7AA44)
  orotidine 5'-phosphate + diphosphate = orotate + 5-phospho-alpha-D-ribose 1-diphosphate [RHEA:10380]
Step 2 of 2: orotidine-5'-phosphate decarboxylase (EC 4.1.1.23). Genes: pyrF (SAMN05421797_1011538, A0A1N6S6Q9)
  orotidine 5'-phosphate + H(+) = UMP + CO2 [RHEA:11596]
